Molybdopterin biosynthesis in Williopsis jadinii

Class: Cofactor biosynthesis. Proteins placed by automatic annotation (unreviewed entries).

Member: molybdopterin molybdotransferase (EC 2.10.1.1); molybdopterin adenylyltransferase (EC 2.7.7.75). Genes: CYBJADRAFT_130954 (A0A1E4RX87)
  adenylyl-molybdopterin + molybdate = Mo-molybdopterin + AMP + H(+) [RHEA:35047]
  molybdopterin + ATP + H(+) = adenylyl-molybdopterin + diphosphate [RHEA:31331]
Member: cyclic pyranopterin monophosphate synthase (EC 4.6.1.17); GTP 3',8-cyclase (EC 4.1.99.22). Genes: CYBJADRAFT_178841 (A0A1E4RUJ1)
  (8S)-3',8-cyclo-7,8-dihydroguanosine 5'-triphosphate = cyclic pyranopterin phosphate + diphosphate [RHEA:49580]
  GTP + AH2 + S-adenosyl-L-methionine = (8S)-3',8-cyclo-7,8-dihydroguanosine 5'-triphosphate + 5'-deoxyadenosine + L-methionine + A + H(+) [RHEA:49576]
